Organism: Mus musculus (translated from human by orthology)

Regulation collected from pathway and interaction resources:
Nr3c1 (Glucocorticoid receptor) induces transcription of [this gene product] [ExTRI, NTNU.Curated; PMID 15331759, 19087426]
Cebpb (CCAAT/enhancer-binding protein beta) induces transcription of [this gene product] [ENCODE-proximal, SIGNOR; PMID 8454627]
E2f4 (Transcription factor E2F4) regulates transcription of [this gene product] [HTRIdb; PMID 17531812]
Ppara (Peroxisome proliferator-activated receptor alpha) induces transcription of [this gene product] [ExTRI, GEREDB, NTNU.Curated, RegNetwork, TRED, DoRothEA confidence D; PMID 14698034]
Rxra (Retinoic acid receptor RXR-alpha) induces transcription of [this gene product] [ExTRI, NTNU.Curated; PMID 17545671]
Transcription factors without a cited paper, each regulates transcription of [this gene product]: Nfic [HOCOMOCO, RegNetwork, TRED, DoRothEA confidence C]
Binding partners, no direction known: Tmem120a [HPRD, SPIKE; PMID 16169070]

Target: Got1
Identifier: P05201
Protein name: Aspartate aminotransferase, cytoplasmic